Streptomycin biosynthesis - Vibrio antiquarius
KEGG pathway vex00521
Organism: Vibrio antiquarius (Prokaryotes > Bacteria > other Gammaproteobacteria > Vibrio)
Projected from a reference pathway through KEGG orthologs, so not all of it need apply to this organism.
Class: Metabolism > Biosynthesis of other secondary metabolites

Streptomycin is an aminocyclitol-aminoglycoside antibiotic produced by Streptomyces griseus. Streptomycin consists of aminocyclitol (streptidine), 6-deoxyhexose (streptose), and N-methyl-L-glucosamine moieties, which are formed by independent biosynthetic pathways. All of the moieties are derived from D-glucose. The streptidine moiety is synthesized via myo-inositol, which is then oxidized at C-1 and transaminated to give scyllo-inosamine. After phosphorylation, the compound is transamidinated by arginine. The same procedure is repeated at the C-3 position. The streptose moiety is made from D-glucose via a dTDP-glucose pathway. The exact biosynthetic route for the N-methyl-L-glucosamine moiety is unknown, though the biosynthetic gene cluster have been proposed.

dTDP-L-Rha biosynthesis, Glc-1P => dTDP-L-Rha (module M00793, partly present)
(1) D-Glucose 1-phosphate => dTDP-glucose. dTTP + D-Glucose 1-phosphate <=> Diphosphate + dTDP-glucose (R02328, EC 2.7.7.24). Catalysed by glucose-1-phosphate thymidylyltransferase: VEA_001807.
(2) dTDP-glucose => dTDP-4-oxo-6-deoxy-D-glucose. dTDP-glucose <=> dTDP-4-oxo-6-deoxy-D-glucose + H2O (R06513, EC 4.2.1.46). Catalysed by dTDP-glucose 4,6-dehydratase: VEA_001808.
(3) dTDP-4-oxo-6-deoxy-D-glucose => dTDP-4-dehydro-beta-L-rhamnose. Reaction R06514. No gene is listed for this step.
(4) dTDP-4-dehydro-beta-L-rhamnose => dTDP-L-rhamnose. Reaction R02777. No gene is listed for this step.

Further reactions
D-Glucose 1-phosphate <=> D-Glucose 6-phosphate (R08639, EC 5.4.2.2). Catalysed by phosphoglucomutase: VEA_004120.
1D-myo-Inositol 3-phosphate => myo-Inositol. 1D-myo-Inositol 3-phosphate + H2O <=> myo-Inositol + Orthophosphate (R01187, EC 3.1.3.25). Catalysed by myo-inositol-1(or 4)-monophosphatase: VEA_004363.

Compounds on the reference map, across all species
D-Glucose; D-Glucose 6-phosphate; D-Glucose 1-phosphate; myo-Inositol; Streptomycin; dTDP-4-dehydro-beta-L-rhamnose; 2,4,6/3,5-Pentahydroxycyclohexanone; dTDP-glucose; Streptidine 6-phosphate; Streptomycin 6-phosphate; 1-Amino-1-deoxy-scyllo-inositol; Dihydrostreptomycin 6-phosphate; 1-Amino-1-deoxy-scyllo-inositol 4-phosphate; 1-Guanidino-1-deoxy-scyllo-inositol 4-phosphate; 1D-1-Guanidino-3-amino-1,3-dideoxy-scyllo-inositol; dTDP-L-rhamnose; dTDP-L-dihydrostreptose; 1D-myo-Inositol 3-phosphate; 1-Guanidino-1-deoxy-scyllo-inositol; 1D-1-Guanidino-1-deoxy-3-dehydro-scyllo-inositol; O-(1->4)-alpha-L-Dihydrostreptosyl-streptidine 6-phosphate; NDP-N-methyl-L-glucosamine; N1-Amidinostreptamine 6-phosphate; dTDP-4-oxo-6-deoxy-D-glucose

Related pathways
Polyketide sugar unit biosynthesis
